Organism: Komagataeibacter europaeus. Proteins placed by automatic annotation (unreviewed entries).

Sub-pathway: 2-hydroxy-3-oxobutyl phosphate from D-ribulose 5-phosphate
Step 1 of 1: 3,4-dihydroxy-2-butanone-4-phosphate synthase (EC 4.1.99.12); GTP cyclohydrolase II (EC 3.5.4.25). Genes: ribBA (KOEU_09570, A0A0M0EKB4)
  D-ribulose 5-phosphate = (2S)-2-hydroxy-3-oxobutyl phosphate + formate + H(+) [RHEA:18457]
  GTP + 4 H2O = 2,5-diamino-6-hydroxy-4-(5-phosphoribosylamino)-pyrimidine + formate + 2 phosphate + 3 H(+) [RHEA:23704]

Sub-pathway: riboflavin from 2-hydroxy-3-oxobutyl phosphate and 5-amino-6-(D-ribitylamino)uracil
Step 1 of 2: 6,7-dimethyl-8-ribityllumazine synthase (EC 2.5.1.78). Genes: ribE1 (KOEU_09560, A0A0M0EK79)
  (2S)-2-hydroxy-3-oxobutyl phosphate + 5-amino-6-(D-ribitylamino)uracil = 6,7-dimethyl-8-(1-D-ribityl)lumazine + phosphate + 2 H2O + H(+) [RHEA:26152]

Not placed at a step:
Other members. Genes: ribD (KOEU_09590, A0A0M0EK92)

Pathway: riboflavin biosynthesis (cofactor biosynthesis) in Komagataeibacter europaeus.
